Organism: Methylobacter S3L5C, genome GCF_022788635.1 (Gammaproteobacteria); 2 of 12 orthologous groups of one pathway present.

- CpaF, Flp/Tad pilus assembly ATPase CpaF/TadA (COG4962): KKZ03_RS15905 (WP_243217777.1, 84 aa)
- TadD, Flp/Tad pilus assembly pilotin TadD, contains TPR repeats (COG5010): KKZ03_RS03230 (WP_243220019.1, 581 aa), KKZ03_RS03995 (WP_243220205.1, 737 aa), KKZ03_RS09530 (WP_243221254.1, 566 aa), KKZ03_RS14420 (WP_243217512.1, 509 aa), KKZ03_RS19030 (WP_243218330.1, 347 aa)
Not found in this genome: CpaA (COG4960), CpaB (COG3745), CpaC (COG4964), CpaE (COG4963), Flp (COG3847), RcpB (COG6008), TadB (COG4965), TadC (COG2064), TadE (COG4961), TadF (COG6007)

Pathway or system: Flp/Tad pili.
